Organism: Solanum lycopersicum

Inferred computationally, by protein orthology, from the curated rice pathway; names of forms and residue numbers follow that pathway's proteins.

Steps in order:

Step 1. CDP-DAG synthesis
CTP [cytosol] + PA [cytosol] → CDP-DAG [endoplasmic reticulum membrane] + PPi [cytosol]
Enzyme or catalyst: Homologues of phosphatidate cytidylyltransferase [endoplasmic reticulum membrane], phosphatidate cytidylyltransferase activity (EC 2.7.7.41)
Where:
  PA = phosphatidate(2-)
  CDP-DAG = CDP-diacylglycerol(2-)
  Homologues of phosphatidate cytidylyltransferase = any of LOC101259812, Solyc07g064960.2, LOC101244032
Follows, from another pathway: Synthesis of phosphatidic acid
Leads to: step 2
Leads on, in another pathway, to: Synthesis of phosphatidylserine

Step 2. CDP-diacylglycerol+glycerol-3-phosphate-->phosphatidylglycerol phosphate+CMP
CDP-DAG [mitochondrial inner membrane] + G3P [mitochondrial matrix] → CMP [mitochondrial matrix] + Phosphatidylglycerol phosphate [mitochondrial inner membrane]
Enzyme or catalyst: LOC101257308 [mitochondrial inner membrane], CDP-diacylglycerol-glycerol-3-phosphate 3-phosphatidyltransferase activity (EC 2.7.8.5)
Where:
  G3P = sn-glycerol 3-phosphate(2-)
  CMP = cytidine 5'-monophosphate(2-)
Leads to: step 3

Step 3. phosphatidylglycerol-phosphate+H2O-->phosphatidyl-glycerol+phosphate
H2O [mitochondrial matrix] + Phosphatidylglycerol phosphate [mitochondrial inner membrane] → Pi [mitochondrial matrix] + L-1-phosphatidyl-glycerol [mitochondrial inner membrane]
Enzyme or catalyst: Homologues of Phosphatidylglycerophosphatase [mitochondrial matrix], phosphatidylglycerophosphatase activity (EC 3.1.3.27)
Where:
  L-1-phosphatidyl-glycerol = an L-1-phosphatidyl-glycerol
  Homologues of Phosphatidylglycerophosphatase = any of Phosphatidylglycerophosphatase (LOC101255115), Phosphatidylglycerophosphatase (LOC101261489)
Leads to: step 4

Step 4. phosphatidyl-glycerol+CDP-diacylglycerol-->Cardiolipin+CMP
L-1-phosphatidyl-glycerol [mitochondrial inner membrane] + CDP-DAG [mitochondrial inner membrane] → cardiolipin [mitochondrial inner membrane] + CMP [mitochondrial matrix]
Enzyme or catalyst: Homologues of cardiolipin synthase [mitochondrial inner membrane], cardiolipin synthase activity (EC 2.7.8)
Where:
  Homologues of cardiolipin synthase = any of LOC101255984, LOC101255486

Participating genes (8): LOC101244032, LOC101255115, LOC101255486, LOC101255984, LOC101257308, LOC101259812, LOC101261489, Solyc07g064960.2

Pathway: Cardiolipin biosynthesis
Plant Reactome R-SLY-1119260; GO: cardiolipin biosynthetic process (GO:0032049)

Part of: Fatty acid and lipid metabolism